Pyrimidine biosynthesis in Candidatus Azoamicus ciliaticola

Genome GCF_902860225.1 (Gammaproteobacteria); 2 of 10 orthologous groups present.

- Adk, Adenylate kinase (COG0563; EC 2.7.4.3): ESZ_RS00525 (WP_176604855.1, 207 aa)
  AMP + ATP = 2 ADP
- Ndk, Nucleoside diphosphate kinase (COG0105; EC 2.7.4.6): ESZ_RS00440 (WP_176605061.1, 140 aa)
  (1) a ribonucleoside 5'-diphosphate + ATP = a ribonucleoside 5'-triphosphate + ADP. (2) a 2'-deoxyribonucleoside 5'-diphosphate + ATP = a 2'-deoxyribonucleoside 5'-triphosphate + ADP
Not found in this genome: PyrB (COG0540), PyrC (COG0418), AllB (COG0044), PyrD (COG0167), PyrE (COG0461), PyrF (COG0284), PyrH (COG0528), PyrG (COG0504)
